# Solute transport > carrier-mediated transport > BART superfamily > AEC family > auxin efflux transporter (PIN)

Organism: Trifolium pratense
Source: MapMan bin assignment (PLAZA 5.0)

Genes assigned to this bin (13):
- TPR.G25606
- TPR.G5390
- TPR.G5419
- TPR.G5430
- TPR.G16073
- TPR.G8634
- TPR.G33294
- TPR.G4290
- TPR.G30357
- TPR.G38277
- TPR.G2539
- TPR.G1439
- TPR.G36901

Identifier: 24.2.5.2.1
Parent bin: Solute transport > carrier-mediated transport > BART superfamily > AEC family
